# Nutrient uptake > metal homeostasis > iron > long-distance iron transport

Organism: Arabidopsis thaliana
Source: MapMan bin assignment (PLAZA 5.0)

Nutrient uptake > metal homeostasis > iron > long-distance iron transport > ferric-citrate complex transporter (FRD) (2):
AT1G51340 FRD3

Nutrient uptake > metal homeostasis > iron > long-distance iron transport > ferric cation chelator protein (FPN) (2):
IREG1, IREG2

Nutrient uptake > metal homeostasis > iron > long-distance iron transport > metal chelator nicotianamine transporter (TCR) (4):
AT5G42210, AT2G16980, AT2G16990, MEE15

Identifier: 25.4.2.5
Parent bin: Nutrient uptake > metal homeostasis > iron
Child terms with annotated genes: Nutrient uptake > metal homeostasis > iron > long-distance iron transport > ferric-citrate complex transporter (FRD) (2); Nutrient uptake > metal homeostasis > iron > long-distance iron transport > ferric cation chelator protein (FPN) (2); Nutrient uptake > metal homeostasis > iron > long-distance iron transport > metal chelator nicotianamine transporter (TCR) (4)
